Organism: Aurantiacibacter luteus. Proteins placed by automatic annotation (unreviewed entries).

Sub-pathway: L-leucine from 3-methyl-2-oxobutanoate
Step 1 of 4: 2-isopropylmalate synthase (EC 2.3.3.13). Genes: leuA (AAW00_04265, A0A0G9MY41)
  3-methyl-2-oxobutanoate + acetyl-CoA + H2O = (2S)-2-isopropylmalate + CoA + H(+) [RHEA:21524]
Step 2 of 4: 3-isopropylmalate dehydratase (EC 4.2.1.33). Genes: leuD (AAW00_12525, A0A0G9MT65), leuC (AAW00_12545, A0A0G9MTL5)
  (2R,3S)-3-isopropylmalate = (2S)-2-isopropylmalate [RHEA:32287]
Step 3 of 4: 3-isopropylmalate dehydrogenase (EC 1.1.1.85). Genes: leuB (AAW00_05960, A0A0G9MYP0)
  (2R,3S)-3-isopropylmalate + NAD(+) = 4-methyl-2-oxopentanoate + CO2 + NADH [RHEA:32271]
Step 4 of 4: branched-chain-amino-acid transaminase (EC 2.6.1.42). Genes: AAW00_06000 (A0A0G9MYX9)
  L-isoleucine + 2-oxoglutarate = (S)-3-methyl-2-oxopentanoate + L-glutamate [RHEA:24801]
  L-valine + 2-oxoglutarate = 3-methyl-2-oxobutanoate + L-glutamate [RHEA:24813]
  L-leucine + 2-oxoglutarate = 4-methyl-2-oxopentanoate + L-glutamate [RHEA:18321]

Pathway: L-leucine biosynthesis (amino-acid biosynthesis) in Aurantiacibacter luteus.
